One subsystem of EMBL GEMs Alkalilimnicola ehrlichii MLHE 1, a genome-scale metabolic model of Alkalilimnicola ehrlichii MLHE 1: 3 reactions and 2 genes.
The model file names no subsystems; reactions are grouped by the subsystem or pathway that their identifiers have in BiGG, VMH, KEGG or MetaCyc, so a group may be only a fragment of its pathway.

- L-Homoserine + NAD+ ⇌ L-Aspartate 4-semialdehyde + H+ + NADH in the cytosol. HSDx (EC 1.1.1.3), encoded by WP_011629560.1.
- L-Allo-threonine → Acetaldehyde + Glycine in the cytosol. L-allo-Threonine Aldolase (EC 4.1.2.5), encoded by WP_011628124.1.
- L-Threonine → Acetaldehyde + Glycine in the cytosol. Threonine aldolase (EC 4.1.2.5), encoded by WP_011628124.1.

Subsystem: Glycine, serine, alanine, and threonine metabolism